Organism: Triticum turgidum
Source: MapMan bin assignment (PLAZA 5.0)

Triose-phosphate translocation (4):
TRITD1Av1G026730, TRITD1Bv1G034850, TRITD3Av1G070430, TRITD3Bv1G074040

Biosynthesis (30):
TRITD3Bv1G212460, TRITD3Bv1G217320, TRITD6Bv1G014730, TRITD5Av1G000440, TRITD3Bv1G023780, TRITD1Bv1G042910, TRITD4Av1G192620, TRITD5Bv1G184780, TRITD1Av1G148420, TRITD4Av1G167490, TRITD3Bv1G234800, TRITD6Bv1G063650, TRITD1Av1G009070, TRITD3Av1G230710, TRITD6Av1G051410, TRITD6Av1G010000, TRITD3Av1G001690, TRITD3Av1G230800, TRITD3Av1G243450, TRITD7Av1G266840, TRITD3Av1G218470, TRITD4Bv1G032600, TRITD4Bv1G013910, TRITD5Av1G192450, TRITD1Av1G170350,
TRITD3Av1G224210, TRITD1Av1G034220, TRITD7Bv1G159400, TRITD1Bv1G156440, TRITD7Bv1G219020

Translocation (2):
TRITD6Av1G224140, TRITD6Bv1G224500

Degradation (102):
TRITD3Bv1G000670, TRITD3Bv1G275050, TRITD4Av1G058950, TRITD6Bv1G033180, TRITD1Bv1G211630, TRITD2Av1G053920, TRITD4Bv1G112970, TRITD7Av1G009720, TRITD7Bv1G125340, TRITD5Bv1G250370, TRITD4Av1G076300, TRITD2Av1G185690, TRITD4Av1G261370, TRITD7Av1G001600, TRITD7Av1G167990, TRITD7Av1G001650, TRITD3Bv1G119020, TRITD3Av1G264640, TRITD3Av1G182700, TRITD4Bv1G022170, TRITD5Av1G234320, TRITD3Bv1G161300, TRITD5Bv1G250300, TRITD6Bv1G005370, TRITD5Av1G234480,
TRITD7Av1G001570, TRITD4Av1G261420, TRITD6Bv1G005450, TRITD4Bv1G197690, TRITD2Av1G000930, TRITD7Bv1G039800, TRITD4Bv1G033410, TRITD1Bv1G188650, TRITD1Av1G198910, TRITD1Av1G202950, TRITD6Av1G021380, TRITD6Av1G004040, TRITD1Av1G152280, TRITD6Bv1G100760, TRITD2Av1G179620, TRITD3Av1G233260, TRITD4Av1G253530, TRITD4Av1G261340, TRITD6Bv1G020090, TRITD3Bv1G221770, TRITD6Av1G016510, TRITD2Bv1G151570, TRITD2Bv1G065410, TRITD2Bv1G148300, TRITD3Bv1G006840,
TRITD3Av1G107150, TRITD6Av1G013970, TRITD2Bv1G002180, TRITD4Av1G183640, TRITD3Bv1G169180, TRITD7Av1G063170, TRITD4Av1G209690, TRITD6Av1G013960, TRITD5Av1G167570, TRITD2Bv1G147080, TRITD2Av1G239640, TRITD3Bv1G258620, TRITD7Av1G001580, TRITD5Bv1G159520, TRITD7Bv1G231510, TRITD4Av1G209610, TRITD7Av1G050690, TRITD2Bv1G201440, TRITD3Bv1G004120, TRITD1Av1G137730, TRITD7Av1G278380, TRITD3Bv1G042340, TRITD3Av1G186560, TRITD4Av1G261440, TRITD3Av1G033630,
TRITD1Av1G211850, TRITD1Bv1G140770, TRITD1Av1G057370, TRITD5Bv1G234060, TRITD6Bv1G020070, TRITD1Bv1G065190, TRITD5Bv1G250430, TRITD4Av1G261480, TRITD7Bv1G024970, TRITD1Bv1G193340, TRITD4Av1G209540, TRITD2Bv1G231260, TRITD7Av1G001490, TRITD2Av1G288250, TRITD2Av1G267500, TRITD4Av1G166820, TRITD2Av1G227970, TRITD5Bv1G250310, TRITD2Av1G178540, TRITD6Av1G226380, TRITD7Av1G001610, TRITD4Bv1G104200, TRITD2Bv1G231230, TRITD4Av1G261460, TRITD6Bv1G227030,
TRITD3Bv1G004270, TRITD3Av1G279110

Regulation of partitioning (4):
TRITD1Av1G047280 TRITD1Bv1G054800 TRITD4Av1G054050 TRITD4Bv1G119510

MapMan bin: Carbohydrate metabolism > sucrose metabolism
Identifier: 3.1
Parent bin: Carbohydrate metabolism
Child terms with annotated genes: Carbohydrate metabolism > sucrose metabolism > triose-phosphate translocation (4); Carbohydrate metabolism > sucrose metabolism > biosynthesis (30); Carbohydrate metabolism > sucrose metabolism > translocation (2); Carbohydrate metabolism > sucrose metabolism > degradation (102); Carbohydrate metabolism > sucrose metabolism > regulation of sucrose/starch partitioning (4)
